S-adenosyl-L-methionine biosynthesis in Vreelandella subterranea

Class: Amino-acid biosynthesis. Proteins placed by automatic annotation (unreviewed entries).

Sub-pathway: S-adenosyl-L-methionine from L-methionine
Step 1 of 1: methionine adenosyltransferase (EC 2.5.1.6). Genes: metK (SAMN04487958_11818, A0A1H9WNA0)
  L-methionine + ATP + H2O = S-adenosyl-L-methionine + phosphate + diphosphate [RHEA:21080]
